Pathway: Folate transport and metabolism - Virgibacillus dokdonensis
KEGG pathway vpn04981
Organism: Virgibacillus dokdonensis (Prokaryotes > Bacteria > Bacilli > Virgibacillus)
Derived from the reference map by orthology, which does not show that the pathway is active here.
Class: Organismal Systems > Digestive system

## Genes
- A21D_03229: putative 5-formyltetrahydrofolate cyclo-ligase [K01934; EC 6.3.3.2]
- dfrA (A21D_03426): Dihydrofolate reductase [K00287; EC 1.5.1.3]
- glyA (A21D_00942): Serine hydroxymethyltransferase [K00600; EC 2.1.2.1]
- thyA_1 (A21D_00455): Thymidylate synthase [K00560; EC 2.1.1.45]
- thyA_2 (A21D_03425): Thymidylate synthase [K00560; EC 2.1.1.45]
- A21D_02277: bifunctional homocysteine S-methyltransferase/5,10-methylenetetrahydrofolate reductase protein [K00544; EC 2.1.1.5]
